Protein homeostasis > ubiquitin-proteasome system > ubiquitin-fold protein conjugation > RUB/NEDD8 conjugation (neddylation) > RUB conjugation E2 protein (RCE1)
Coffea canephora, MapMan bin assignment (PLAZA 5.0)

Identifier: 19.2.2.3.3
Parent bin: Protein homeostasis > ubiquitin-proteasome system > ubiquitin-fold protein conjugation > RUB/NEDD8 conjugation (neddylation)

Genes assigned to this bin (1):
- Cc10_g03300
